MapMan bin: Vesicle trafficking > multi-pathway trafficking regulation > vesicle tethering > HOPS/CORVET tethering complexes > HOPS-specific component VPS39
Species: Cucumis sativus
Database: MapMan bin assignment (MapMan store resource 536)
Identifier: 22.5.2.9.5
Parent bin: Vesicle trafficking > multi-pathway trafficking regulation > vesicle tethering > HOPS/CORVET tethering complexes

Genes assigned to this bin (4):
csav3_4g004980, csav3_4g004990, csav3_4g005000, csav3_ung172360
